A KEGG organism pathway
Organism: Helicovermis profundi (Prokaryotes > Bacteria > Clostridia > Helicovermis)
Genes are placed on KEGG's reference pathway by orthology. The organism may not use every step.

[Reactions]
- Ubiquinone + NADH + H+ => Ubiquinol + NAD+. Ubiquinone + NADH + H+ + 4 H+ <=> Ubiquinol + NAD+ + 4 H+ (R11945, EC 7.1.1.2). Catalysed by NADH-quinone oxidoreductase subunit B: HLPR_17700, HLPR_22740; NADH-quinone oxidoreductase subunit C: HLPR_17690, HLPR_22730; NADH-quinone oxidoreductase subunit D: HLPR_17680, HLPR_22720; NADH-quinone oxidoreductase subunit E: nuoE_1 (HLPR_05760), nuoE_3 (HLPR_14950); NADH-quinone oxidoreductase subunit F: nuoF_1 (HLPR_05770), HLPR_14970, HLPR_21210; NADH-quinone oxidoreductase subunit G: HLPR_07980, HLPR_14980; NADH-quinone oxidoreductase subunit H: HLPR_17710, HLPR_22750; NADH-quinone oxidoreductase subunit K: HLPR_22780; NADH-quinone oxidoreductase subunit N: HLPR_17730, HLPR_22770.

[Other genes on the map]
- atpA (HLPR_25680): F0F1 ATP synthase subunit alpha [K02111; EC 7.1.2.2, 7.2.2.1]
- atpD (HLPR_25660): F0F1 ATP synthase subunit beta [K02112; EC 7.1.2.2, 7.2.2.1]
- atpG (HLPR_25670): ATP synthase F1 subunit gamma [K02115]
- HLPR_25690: F0F1 ATP synthase subunit delta [K02113]
- HLPR_25980: hypothetical protein [K02113]
- HLPR_25650: hypothetical protein [K02114]
- atpB (HLPR_25740): F0F1 ATP synthase subunit A [K02108]
- atpF (HLPR_25700): F0F1 ATP synthase subunit B [K02109]
- atpE (HLPR_25710): ATP synthase F0 subunit C [K02110]
- HLPR_25970: V-type ATP synthase subunit A [K02117; EC 7.1.2.2, 7.2.2.1]
- HLPR_25960: V-type ATP synthase subunit B [K02118]
- HLPR_26020: hypothetical protein [K02119]
- HLPR_25950: V-type ATP synthase subunit D [K02120]
- HLPR_25990: hypothetical protein [K02122]
- HLPR_26010: V-type ATPase 116kDa subunit family protein [K02123]
- HLPR_26000: hypothetical protein [K02124]
- HLPR_15170: hypothetical protein [K01507; EC 3.6.1.1]
- HLPR_19330: putative manganese-dependent inorganic diphosphatase [K15986; EC 3.6.1.1]

Name of this pathway: Oxidative phosphorylation - Helicovermis profundi
KEGG pathway hprf00190
Class: Metabolism > Energy metabolism

[Modules complete in this genome]
- F-type ATPase, prokaryotes and chloroplasts (M00157)
